Citrate cycle (TCA cycle) - Rhizobium tumorigenes
KEGG pathway rtu00020
Organism: Rhizobium tumorigenes (Prokaryotes > Bacteria > Alphaproteobacteria > Rhizobium)
The steps and any description are KEGG's general ones. This genome's genes are matched to them by orthology.
Class: Metabolism > Carbohydrate metabolism

Citrate cycle (TCA cycle, Krebs cycle) (module M00009, complete in this genome)
Step 1: Acetyl-CoA + Oxaloacetate <=> Citrate. Citrate + CoA <=> Acetyl-CoA + H2O + Oxaloacetate (R00351, EC 2.3.3.1). Catalysed by citrate synthase: gltA (PR017_06225), PR017_06680, PR017_06685.
Step 2: Citrate <=> Isocitrate. Citrate <=> cis-Aconitate + H2O (R01325, EC 4.2.1.3). Catalysed by aconitate hydratase: acnA (PR017_14585). Then: Isocitrate <=> cis-Aconitate + H2O (R01900, EC 4.2.1.3). Catalysed by aconitate hydratase: acnA. Alternatively: Citrate <=> Isocitrate (R01324, EC 4.2.1.3). Catalysed by aconitate hydratase: acnA.
Step 3: Isocitrate => 2-Oxoglutarate. Isocitrate + NADP+ <=> Oxalosuccinate + NADPH + H+ (R01899, EC 1.1.1.42). Catalysed by isocitrate dehydrogenase: PR017_07615. Then: Oxalosuccinate <=> 2-Oxoglutarate + CO2 (R00268, EC 1.1.1.42). Catalysed by isocitrate dehydrogenase: PR017_07615. Alternatively: Isocitrate + NADP+ <=> 2-Oxoglutarate + CO2 + NADPH + H+ (R00267, EC 1.1.1.42). Catalysed by isocitrate dehydrogenase: PR017_07615.
Step 4: 2-Oxoglutarate + Enzyme N6-(lipoyl)lysine => [Dihydrolipoyllysine-residue succinyltransferase] S-succinyldihydrolipoyllysine. 2-Oxoglutarate + Thiamin diphosphate <=> 3-Carboxy-1-hydroxypropyl-ThPP + CO2 (R00621, EC 1.2.4.2). Catalysed by 2-oxoglutarate dehydrogenase E1 component: PR017_14300. Then: 3-Carboxy-1-hydroxypropyl-ThPP + Enzyme N6-(lipoyl)lysine <=> [Dihydrolipoyllysine-residue succinyltransferase] S-succinyldihydrolipoyllysine + Thiamin diphosphate (R03316, EC 1.2.4.2). Catalysed by 2-oxoglutarate dehydrogenase E1 component: PR017_14300. Alternatively: 2-Oxoglutarate + Enzyme N6-(lipoyl)lysine <=> [Dihydrolipoyllysine-residue succinyltransferase] S-succinyldihydrolipoyllysine + CO2 (R01700, EC 1.2.4.2). Catalysed by 2-oxoglutarate dehydrogenase E1 component: PR017_14300.
Step 5: [Dihydrolipoyllysine-residue succinyltransferase] S-succinyldihydrolipoyllysine <=> Succinyl-CoA + Enzyme N6-(dihydrolipoyl)lysine. Succinyl-CoA + Enzyme N6-(dihydrolipoyl)lysine <=> CoA + [Dihydrolipoyllysine-residue succinyltransferase] S-succinyldihydrolipoyllysine (R02570, EC 2.3.1.61). Catalysed by 2-oxoglutarate dehydrogenase E2 component (dihydrolipoamide succinyltransferase): odhB (PR017_14295).
Step 6: Enzyme N6-(dihydrolipoyl)lysine <=> Enzyme N6-(lipoyl)lysine. Enzyme N6-(dihydrolipoyl)lysine + NAD+ <=> Enzyme N6-(lipoyl)lysine + NADH + H+ (R07618, EC 1.8.1.4). Catalysed by dihydrolipoyl dehydrogenase: lpdA (PR017_06280), lpdA (PR017_14275).
Step 7: Succinyl-CoA <=> Succinate. ATP + Succinate + CoA <=> ADP + Orthophosphate + Succinyl-CoA (R00405, EC 6.2.1.5). Catalysed by succinyl-CoA synthetase alpha subunit: sucD (PR017_14305); succinyl-CoA synthetase beta subunit: sucC (PR017_14315). Alternatively: Succinyl-CoA + Acetate <=> Acetyl-CoA + Succinate (R10343, EC 2.8.3.18). Catalysed by succinyl-CoA:acetate CoA-transferase: PR017_25730.
Step 8: Succinate <=> Fumarate. Quinone + Succinate <=> Hydroquinone + Fumarate (R02164, EC 1.3.5.1). Catalysed by succinate dehydrogenase flavoprotein subunit: sdhA (PR017_14350); succinate dehydrogenase iron-sulfur subunit: PR017_14335; succinate dehydrogenase cytochrome b subunit: sdhC (PR017_14360); succinate dehydrogenase membrane anchor subunit: sdhD (PR017_14355).
Step 9: Fumarate <=> (S)-Malate. (S)-Malate <=> Fumarate + H2O (R01082, EC 4.2.1.2). Catalysed by fumarate hydratase, class II: fumC (PR017_07885).
Step 10: (S)-Malate <=> Oxaloacetate. (S)-Malate + NAD+ <=> Oxaloacetate + NADH + H+ (R00342, EC 1.1.1.37). Catalysed by malate dehydrogenase: mdh (PR017_14320).

Pyruvate oxidation, pyruvate => acetyl-CoA (module M00307, complete in this genome)
Step 1: Pyruvate + Thiamin diphosphate => 2-(alpha-Hydroxyethyl)thiamine diphosphate. Pyruvate + Thiamin diphosphate <=> 2-(alpha-Hydroxyethyl)thiamine diphosphate + CO2 (R00014, EC 1.2.4.1). Catalysed by pyruvate dehydrogenase E1 component subunit alpha: pdhA (PR017_06260); pyruvate dehydrogenase E1 component subunit beta: PR017_06265.
Step 2: 2-(alpha-Hydroxyethyl)thiamine diphosphate + Enzyme N6-(lipoyl)lysine <=> [Dihydrolipoyllysine-residue acetyltransferase] S-acetyldihydrolipoyllysine + Thiamin diphosphate (R03270, EC 1.2.4.1). Catalysed by pyruvate dehydrogenase E1 component subunit alpha: pdhA; pyruvate dehydrogenase E1 component subunit beta: PR017_06265.
Step 3: [Dihydrolipoyllysine-residue acetyltransferase] S-acetyldihydrolipoyllysine <=> Acetyl-CoA + Enzyme N6-(dihydrolipoyl)lysine. Acetyl-CoA + Enzyme N6-(dihydrolipoyl)lysine <=> CoA + [Dihydrolipoyllysine-residue acetyltransferase] S-acetyldihydrolipoyllysine (R02569, EC 2.3.1.12). Catalysed by pyruvate dehydrogenase E2 component (dihydrolipoyllysine-residue acetyltransferase): PR017_06270.
Alternative to steps 1-3: Pyruvate => Acetyl-CoA. Pyruvate + CoA + NAD+ <=> Acetyl-CoA + CO2 + NADH + H+ (R00209, EC 1.2.1.104). Catalysed by pyruvate dehydrogenase E1 component subunit alpha: pdhA; pyruvate dehydrogenase E1 component subunit beta: PR017_06265; dihydrolipoyl dehydrogenase: lpdA; pyruvate dehydrogenase E2 component (dihydrolipoyllysine-residue acetyltransferase): PR017_06270.
Step 4: Enzyme N6-(dihydrolipoyl)lysine <=> Enzyme N6-(lipoyl)lysine. Reaction R07618 (lpdA), as in step 6 of module M00009.

Further reactions
Oxaloacetate => Phosphoenolpyruvate. ATP + Oxaloacetate <=> ADP + Phosphoenolpyruvate + CO2 (R00341, EC 4.1.1.49). Catalysed by phosphoenolpyruvate carboxykinase (ATP): PR017_15770.
Pyruvate => Oxaloacetate. ATP + Pyruvate + HCO3- <=> ADP + Orthophosphate + Oxaloacetate (R00344, EC 6.4.1.1). Catalysed by pyruvate carboxylase: pyc (PR017_15060).

Modules complete in this genome
Citrate cycle, first carbon oxidation, oxaloacetate => 2-oxoglutarate (M00010)
Citrate cycle, second carbon oxidation, 2-oxoglutarate => oxaloacetate (M00011)
Citrate cycle (TCA cycle, Krebs cycle) (M00009)
Pyruvate oxidation, pyruvate => acetyl-CoA (M00307)
